Organism: Homo sapiens

Components:
1. NACAD (NAC-alpha domain-containing protein 1, UniProt O15069)
2. WDR53 (WD repeat-containing protein 53, UniProt Q7Z5U6)

hu.MAP: huMAP3_01496.1
Evidence: machine learning method evidence used in automatic assertion (ECO:0008004)

Complex: Predicted complex NACAD-WDR53
Complex Portal accession: CPX-11587